FMN biosynthesis in Peptoniphilus harei ACS-146-V-Sch2b

Class: Cofactor biosynthesis. Proteins placed by automatic annotation (unreviewed entries).

Sub-pathway: FMN from riboflavin (ATP route)
Step 1 of 1: riboflavin kinase (EC 2.7.1.26); FAD synthase (EC 2.7.7.2). Genes: ribF (HMPREF9286_1040, E4KYI9)
  riboflavin + ATP = FMN + ADP + H(+) [RHEA:14357]
  FMN + ATP + H(+) = FAD + diphosphate [RHEA:17237]
